Organism: Alloscardovia macacae. Proteins placed by automatic annotation (unreviewed entries).

Member: tRNA-guanosine(34) preQ1 transglycosylase (EC 2.4.2.29). Genes: tgt (ALMA_1041, A0A261F4L4)
  7-aminomethyl-7-carbaguanine + guanosine(34) in tRNA = 7-aminomethyl-7-carbaguanosine(34) in tRNA + guanine [RHEA:24104]

Pathway: tRNA-queuosine biosynthesis (trna modification) in Alloscardovia macacae.
